One subsystem of EMBL GEMs Desulfovibrio longus DSM 6739, a genome-scale metabolic model of Desulfovibrio longus DSM 6739: 56 reactions and 4 genes.
The model file names no subsystems; reactions are grouped by the subsystem or pathway that their identifiers have in BiGG, VMH, KEGG or MetaCyc, so a group may be only a fragment of its pathway.

1. LalaDgluMdap (tripeptide) transport via diffusion (extracellular to periplasm)
   L-alanine-D-glutamate-meso-2,6-diaminoheptanedioate [extracellular space] <-> L-alanine-D-glutamate-meso-2,6-diaminoheptanedioate [periplasm]

2. Acetate transport via diffusion (extracellular to periplasm)
   Acetate [extracellular space] <-> Acetate [periplasm]
   Genes: WP_022662187.1 or WP_081650449.1

3. GlcNAc-anhMurNAc transport via diffusion (extracellular to periplasm)
   N-Acetyl-D-glucosamine(anhydrous)N-Acetylmuramic acid [extracellular space] <-> N-Acetyl-D-glucosamine(anhydrous)N-Acetylmuramic acid [periplasm]

4. Arsenite transport via diffusion (extracellular to periplasm)
   Arsenite [extracellular space] <-> Arsenite [periplasm]

5. Butyrate transport via diffusion (extracellular to periplasm)
   Butyrate (n-C4:0) [extracellular space] <-> Butyrate (n-C4:0) [periplasm]
   Genes: WP_022662187.1 or WP_081650449.1

6. Calcium (Ca+2) transport via diffusion (extracellular to periplasm), EC 3.6.3.8
   Calcium [extracellular space] <-> Calcium [periplasm]
   Genes: WP_022662187.1 or WP_081650449.1

7. Cadmium (Cd+2) transport via diffusion (extracellular to periplasm)
   Cadmium [extracellular space] <-> Cadmium [periplasm]
   Genes: WP_022662187.1 or WP_081650449.1

8. Citrate transport via diffusion (extracellular to periplasm)
   Citrate [extracellular space] <-> Citrate [periplasm]

9. Chloride (Cl-1) transport via diffusion (extracellular to periplasm)
   Chloride [extracellular space] <-> Chloride [periplasm]
   Genes: WP_022662187.1 or WP_081650449.1

10. CO2 transport via diffusion (extracellular to periplasm)
   CO2 [extracellular space] <-> CO2 [periplasm]
   Genes: WP_022662187.1 or WP_081650449.1

11. Cobalt (Co+2) transport via diffusion (extracellular to periplasm)
   Co2+ [extracellular space] <-> Co2+ [periplasm]
   Genes: WP_022662187.1 or WP_081650449.1

12. Copper (Cu+2) transport via diffusion (extracellular to periplasm)
   Cu2+ [extracellular space] <-> Cu2+ [periplasm]
   Genes: WP_022662187.1 or WP_081650449.1

13. Decanoate transport via diffusion (extracellular to periplasm)
   Decanoate (n-C10:0) [extracellular space] <-> Decanoate (n-C10:0) [periplasm]

14. D-lactate transport via diffusion (extracellular to periplasm)
   D-Lactate [extracellular space] <-> D-Lactate [periplasm]

15. Ethanol transport via diffusion (extracellular to periplasm)
   Ethanol [extracellular space] <-> Ethanol [periplasm]
   Genes: WP_022662187.1 or WP_081650449.1

16. Iron (II) transport via diffusion (extracellular to periplasm)
   Fe2+ [extracellular space] <-> Fe2+ [periplasm]
   Genes: WP_022662187.1 or WP_081650449.1

17. Iron (III) transport via diffusion (extracellular to periplasm)
   Fe3+ [extracellular space] <-> Fe3+ [periplasm]
   Genes: WP_022662187.1 or WP_081650449.1

18. Formate transport via diffusion (extracellular to periplasm)
   Formate [extracellular space] <-> Formate [periplasm]
   Genes: WP_022662187.1 or WP_081650449.1

19. Glycero-3-phosphoethanolamine transport via diffusion (extracellular to periplasm)
   Sn-Glycero-3-phosphoethanolamine [extracellular space] <-> Sn-Glycero-3-phosphoethanolamine [periplasm]

20. D-glucuronat transport via diffusion (extracellular to periplasm)
   D-Glucuronate [extracellular space] <-> D-Glucuronate [periplasm]
   Genes: WP_022662187.1 or WP_081650449.1

21. L-glutamine transport via diffusion (extracellular to periplasm)
   L-Glutamine [extracellular space] <-> L-Glutamine [periplasm]

22. Glycine betaine transport via diffusion (extracellular to periplasm)
   Glycine betaine [extracellular space] <-> Glycine betaine [periplasm]

23. Glycolate transport via diffusion (extracellular to periplasm)
   Glycolate [extracellular space] <-> Glycolate [periplasm]

24. Glycerol transport via diffusion (extracellular to periplasm)
   Glycerol [extracellular space] <-> Glycerol [periplasm]
   Genes: WP_022662187.1 or WP_081650449.1

25. H2O transport via diffusion (extracellular to periplasm)
   H2O [extracellular space] <-> H2O [periplasm]
   Genes: WP_022661272.1 or WP_022661813.1 or WP_022662187.1 or WP_081650449.1 (can also be spontaneous)

26. H2s transport via diffusion (extracellular to periplasm)
   Hydrogen sulfide [extracellular space] <-> Hydrogen sulfide [periplasm]

27. Hydrogen transport via diffusion (extracellular to periplasm)
   H2 [extracellular space] <-> H2 [periplasm]
   Genes: WP_022662187.1 or WP_081650449.1

28. Proton transport via diffusion (extracellular to periplasm)
   H+ [extracellular space] <-> H+ [periplasm]
   Genes: WP_022662187.1 or WP_081650449.1

29. Hexanoate transport via diffusion (extracellular to periplasm)
   Hexanoate (n-C6:0) [extracellular space] <-> Hexanoate (n-C6:0) [periplasm]

30. Hypoxanthine transport via diffusion (extracellular to periplasm)
   Hypoxanthine [extracellular space] <-> Hypoxanthine [periplasm]
   Genes: WP_022662187.1 or WP_081650449.1

31. Citrate transport via diffusion extracellular to periplasm
   Isocitrate [extracellular space] <-> Isocitrate [periplasm]

32. L-isoleucine transport via diffusion (extracellular to periplasm)
   L-Isoleucine [extracellular space] <-> L-Isoleucine [periplasm]
   Genes: WP_022662187.1 or WP_081650449.1

33. Potassium transport via diffusion (extracellular to periplasm)
   Potassium [extracellular space] <-> Potassium [periplasm]
   Genes: WP_022662187.1 or WP_081650449.1

34. L-leucine transport via diffusion (extracellular to periplasm)
   L-Leucine [extracellular space] <-> L-Leucine [periplasm]
   Genes: WP_022662187.1 or WP_081650449.1

35. L-lysine transport via diffusion (extracellular to periplasm)
   L-Lysine [extracellular space] <-> L-Lysine [periplasm]
   Genes: WP_022662187.1 or WP_081650449.1

36. Methanol transport via diffusion (extracellular to periplasm)
   Methanol [extracellular space] <-> Methanol [periplasm]
   Genes: WP_022662187.1 or WP_081650449.1

37. Magnesium (Mg+2) transport via diffusion (extracellular to periplasm)
   Magnesium [extracellular space] <-> Magnesium [periplasm]
   Genes: WP_022662187.1 or WP_081650449.1

38. Manganese (Mn+2) transport via diffusion (extracellular to periplasm)
   Mn2+ [extracellular space] <-> Mn2+ [periplasm]
   Genes: WP_022662187.1 or WP_081650449.1

39. Sodium transport via diffusion (extracellular to periplasm)
   Sodium [extracellular space] <-> Sodium [periplasm]
   Genes: WP_022662187.1 or WP_081650449.1

40. Ammonia transport via diffusion (extracellular to periplasm)
   Ammonium [extracellular space] <-> Ammonium [periplasm]
   Genes: WP_022662187.1 or WP_081650449.1 (can also be spontaneous)

41. Nickel transport via diffusion (extracellular to periplasm)
   Nickel [extracellular space] <-> Nickel [periplasm]
   Genes: WP_022662187.1 or WP_081650449.1

42. Nitrite transport via diffusion (extracellular to periplasm)
   Nitrite [extracellular space] <-> Nitrite [periplasm]
   Genes: WP_022662187.1 or WP_081650449.1

43. Nitrate transport via diffusion (extracellular to periplasm)
   Nitrate [extracellular space] <-> Nitrate [periplasm]
   Genes: WP_022662187.1 or WP_081650449.1

44. Octanoate transport via diffusion (extracellular to periplasm)
   Octanoate (n-C8:0) [extracellular space] <-> Octanoate (n-C8:0) [periplasm]

45. Phosphate transport via diffusion (extracellular to periplasm)
   Phosphate [extracellular space] <-> Phosphate [periplasm]
   Genes: WP_022662187.1 or WP_081650449.1

46. Propionate transport via diffusion
   Propionate (n-C3:0) [extracellular space] <-> Propionate (n-C3:0) [periplasm]
   Genes: WP_022662187.1 or WP_081650449.1

47. L-proline transport via diffusion (extracellular to periplasm)
   L-Proline [extracellular space] <-> L-Proline [periplasm]

48. Putrescine transport via diffusion (extracellular to periplasm)
   Putrescine [extracellular space] <-> Putrescine [periplasm]

49. Pyruvate transport via diffusion (extracellular to periplasm)
   Pyruvate [extracellular space] <-> Pyruvate [periplasm]
   Genes: WP_022662187.1 or WP_081650449.1

50. Sulfite transport via diffusion (extracellular to periplasm)
   Sulfite [extracellular space] <-> Sulfite [periplasm]
   Genes: WP_022662187.1 or WP_081650449.1

51. Sulfate transport via diffusion (extracellular to periplasm)
   Sulfate [extracellular space] <-> Sulfate [periplasm]
   Genes: WP_022662187.1 or WP_081650449.1

52. Spermidine transport via diffusion (extracellular to periplasm)
   Spermidine [extracellular space] <-> Spermidine [periplasm]

53. Succinate transport via diffusion (extracellular to periplasm)
   Succinate [extracellular space] <-> Succinate [periplasm]

54. Thiosulfate transport via diffusion (extracellular to periplasm)
   Thiosulfate [extracellular space] <-> Thiosulfate [periplasm]
   Genes: WP_022662187.1 or WP_081650449.1

55. L-valine transport via diffusion (extracellular to periplasm)
   L-Valine [extracellular space] <-> L-Valine [periplasm]
   Genes: WP_022662187.1 or WP_081650449.1

56. Zinc (Zn+2) transport via diffusion (extracellular to periplasm)
   Zinc [extracellular space] <-> Zinc [periplasm]
   Genes: WP_022662187.1 or WP_081650449.1

Subsystem: Transport, Outer Membrane Porin